KBase model GCF_000970085.1: genome-scale metabolic model of Methanosarcina siciliae T4/M

The model has 760 reactions, 753 metabolites and 467 genes. Metabolites by compartment: cytosol 694, extracellular space 59.
The model file names no subsystems; reactions are grouped by the subsystem or pathway that their identifiers have in BiGG, VMH, KEGG or MetaCyc, so a group may be only a fragment of its pathway.

Subsystems (reactions, genes):
- Reactions with no subsystem: 148, 89
- Exchange and demand reactions: 61, 0
- Transport: 44, 50
- Purine metabolism: 34, 24
- Porphyrin and chlorophyll metabolism: 30, 17
- Pyrimidine metabolism: 28, 22
- Glycerophospholipid metabolism: 25, 5
- Phenylalanine, tyrosine and tryptophan biosynthesis: 19, 18
- Lipopolysaccharide biosynthesis: 18, 0
- Arginine and proline metabolism: 17, 13
- Glycolysis / Gluconeogenesis: 14, 15
- Cysteine and methionine metabolism: 13, 13
- Glycine, serine and threonine metabolism: 13, 16
- Histidine metabolism: 11, 10
- Methane metabolism: 11, 27
- Ubiquinone and other terpenoid-quinone biosynthesis: 11, 4
- Pantothenate and CoA biosynthesis: 10, 6
- Terpenoid backbone biosynthesis: 10, 5
- Amino sugar and nucleotide sugar metabolism: 10, 9
- Folate biosynthesis: 10, 4
- Lipopolysaccharide Biosynthesis / Recycling: 10, 0
- Riboflavin metabolism: 9, 5
- Nicotinate and nicotinamide metabolism: 9, 8
- Alanine, aspartate and glutamate metabolism: 9, 15
- Valine, leucine and isoleucine biosynthesis: 9, 9
- Transport, Inner Membrane: 8, 12
- Inorganic Ion Transport and Metabolism: 7, 11
- Thiamine metabolism: 6, 4
- One carbon pool by folate: 6, 3
- Fatty acid biosynthesis: 6, 3
- Citrate cycle (TCA cycle): 6, 5
- Streptomycin biosynthesis: 5, 9
- Oxidative Phosphorylation: 5, 4
- Vitamin B6 metabolism: 5, 5
- Lysine biosynthesis: 5, 1
- Peptidoglycan biosynthesis: 5, 2
- Glyoxylate and dicarboxylate metabolism: 4, 5
- Pyruvate metabolism: 4, 5
- Pentose phosphate pathway: 4, 4
- Cofactor and Prosthetic Group Biosynthesis: 4, 4
- Fructose and mannose metabolism: 3, 3
- Glycerolipid metabolism: 3, 4
- Transport, Vacuolar: 3, 2
- Inositol phosphate metabolism: 3, 3
- Valine, leucine and isoleucine degradation: 3, 1
- Propanoate metabolism: 3, 3
- beta-Alanine metabolism: 3, 1
- Fatty Acid Degradation: 3, 0
- D-Glutamine and D-glutamate metabolism: 3, 0
- Pentose and glucuronate interconversions: 2, 2
- Transport, extracellular: 2, 1
- Taurine and hypotaurine metabolism: 2, 2
- superpathway of chorismate metabolism: 2, 1
- Lysine degradation: 2, 1
- Nitrogen metabolism: 2, 10
- Galactose metabolism: 2, 5
- Citric Acid Cycle: 2, 1
- Glutathione metabolism: 2, 3
- adenosylcobalamin biosynthesis II (aerobic): 2, 1
- aerobic respiration I (cytochrome c): 2, 2
- long-chain fatty acid activation: 2, 2
- Lipid A-core biosynthesis (E. coli K-12): 2, 0
- D-Alanine metabolism: 2, 0
- Cell Envelope Biosynthesis: 2, 0
- Caffeine metabolism: 2, 0
- (aminomethyl)phosphonate degradation: 1, 1
- Cysteine Metabolism: 1, 1
- Purine and Pyrimidine Biosynthesis: 1, 2
- Peptidoglycan Metabolism: 1, 2
- Synthesis and degradation of ketone bodies: 1, 1
- superoxide radicals degradation: 1, 1
- Alternate Carbon Metabolism: 1, 1
- Oxidoreduction of electron transfer metabolites: 1, 9
- Starch and sucrose metabolism: 1, 2
- rubber biosynthesis: 1, 2
- formaldehyde oxidation II (glutathione-dependent): 1, 1
- ATP biosynthesis: 1, 1
- Butanoate metabolism: 1, 2
- Benzoate degradation: 1, 4
- Central Metabolism: 1, 2
- Carbon fixation pathways in prokaryotes: 1, 1
- Channel-type facilitator: 1, 5
- Nucleotide Metabolism: 1, 1
- Aminobenzoate degradation: 1, 2
- superpathway of histidine, purine, and pyrimidine biosynthesis: 1, 2
- Transport, Outer Membrane Porin: 1, 1
- Fatty acid activation: 1, 2
- Phenylalanine metabolism: 1, 3
- Fatty Acid Metabolism: 1, 0
- superpathway of (Kdo)2-lipid A biosynthesis: 1, 0
- Carbon fixation in photosynthetic organisms: 1, 0
- Valine, leucine, and isoleucine metabolism: 1, 0
- Chloroalkane and chloroalkene degradation: 1, 0
- L-leucine degradation I: 1, 0
- L-isoleucine degradation I: 1, 0
- Toluene degradation: 1, 0
- Threonine and Lysine Metabolism: 1, 0
- Fatty acid synthesis: 1, 0
- Teichoic acid biosynthesis: 1, 0
- heptadecane biosynthesis: 1, 0
- L-lysine biosynthesis I: 1, 0
- Sulfur metabolism: 1, 0
- superpathway of phospholipid biosynthesis I (bacteria): 1, 0

Biomass reaction GramNegativeBiomass auto biomass: 35.5403 H2O + 40.1102 ATP + 0.00309647 NAD + 0.00309647 NADP + 0.00309647 CoA + 0.00309647 FAD + 0.00309647 Pyridoxal phosphate + 0.00309647 S-Adenosyl-L-methionine + 0.219088 L-Glutamate + 0.00309647 Heme + 0.00309647 Mn2+ + 0.50987 Glycine + 0.00309647 Zn2+ + 0.427934 L-Alanine + 0.135407 GTP + 0.285438 L-Lysine + 0.200831 L-Aspartate + 0.00309647 GSH + 0.00309647 Sulfate + 0.246697 L-Arginine + 0.0841036 CTP + 0.219088 L-Glutamine + 0.179456 L-Serine + 0.00309647 TPP + 0.00309647 Cu2+ + 0.127801 L-Methionine + 0.0908319 UTP + 0.00309647 Ca2+ + 0.0472019 L-Tryptophan + 0.154519 L-Phenylalanine + 0.120677 L-Tyrosine + 0.0761465 L-Cysteine + 0.00309647 Tetrahydrofolate + 0.00309647 Cl- + 0.375389 L-Leucine + 0.0182969 dATP + 0.00309647 Putrescine + 0.0792636 L-Histidine + 0.184355 L-Proline + 0.200831 L-Asparagine + 0.00309647 Co2+ + 0.352233 L-Valine + 0.211073 L-Threonine + 0.00309647 Calomide + 0.00309647 10-Formyltetrahydrofolate + 0.00309647 K+ + 0.00309647 Riboflavin + 0.0137467 dGTP + 0.00309647 Mg + 0.00309647 Spermidine + 0.241799 L-Isoleucine + 0.00309647 5-Methyltetrahydrofolate + 0.0137467 dCTP + 0.0182969 TTP + 0.00309647 Siroheme + 0.0250106 Bactoprenyl diphosphate + 0.00309647 Fe2+ + 0.00309647 fe3 + 0.00309647 ACP + 0.00309647 2-Demethylmenaquinone 8 + 0.0250106 core oligosaccharide lipid A + 0.00309647 Menaquinone 8 + 0.010648 phosphatidylethanolamine dioctadecanoyl + 0.010648 Phosphatidylglycerol dioctadecanoyl + 0.00309647 Ubiquinone-8 + 0.0250106 Peptidoglycan polymer (n subunits) + 0.010648 Diisoheptadecanoylphosphatidylethanolamine + 0.010648 Dianteisoheptadecanoylphosphatidylethanolamine + 0.010648 Diisoheptadecanoylphosphatidylglycerol + 0.010648 Dianteisoheptadecanoylphosphatidylglycerol + 0.010648 Stearoylcardiolipin (B. subtilis) + 0.010648 Isoheptadecanoylcardiolipin (B. subtilis) + 0.010648 Anteisoheptadecanoylcardiolipin (B. subtilis) + Protein biosynthesis + DNA replication + RNA transcription => 40 ADP + 39.9969 Phosphate + 0.484605 PPi + 40 H+ + 0.00309647 Dimethylbenzimidazole + 0.00309647 Cobinamide + Biomass + 0.00309647 apo-ACP + 0.0250106 Peptidoglycan polymer (n-1 subunits)